A KEGG organism pathway
Organism: Rattus norvegicus (rat) (Eukaryotes > Animals > Mammals > Rodents)
The steps and any description are KEGG's general ones. This genome's genes are matched to them by orthology.

## Reactions
  L-Cysteine => 3-Sulfino-L-alanine. L-Cysteine + Oxygen <=> 3-Sulfino-L-alanine (R00893, EC 1.13.11.20). Catalysed by cysteine dioxygenase: Cdo1 (81718).
  L-Cysteate => Taurine. L-Cysteate <=> Taurine + CO2 (R01682, EC 4.1.1.15, 4.1.1.29). Catalysed by glutamate decarboxylase: Gad1 (24379), Gad2 (24380); sulfinoalanine decarboxylase / aspartate 1-decarboxylase: Gadl1 (367181), Csad (60356).
  Taurine => 5-L-Glutamyl-taurine. (5-L-Glutamyl)-peptide + Taurine <=> Peptide + 5-L-Glutamyl-taurine (R01687, EC 2.3.2.2). Catalysed by gamma-glutamyltranspeptidase / glutathione hydrolase: Ggt7 (156275), Ggt6 (408206); gamma-glutamyltranspeptidase / glutathione hydrolase / leukotriene-C4 hydrolase: Ggt1 (116568), Ggt5 (29566).
  Taurine => Taurocholate. Choloyl-CoA + Taurine <=> CoA + Taurocholate (R03720, EC 2.3.1.65). Catalysed by bile acid-CoA:amino acid N-acyltransferase: Baat (29725), Acnat2 (313220), Acnat1 (681043).
  3-Sulfino-L-alanine => Hypotaurine. 3-Sulfino-L-alanine <=> Hypotaurine + CO2 (R02466, EC 4.1.1.15, 4.1.1.29). Catalysed by glutamate decarboxylase: Gad1, Gad2; sulfinoalanine decarboxylase / aspartate 1-decarboxylase: Gadl1, Csad.
  Hypotaurine => Taurine. Hypotaurine + NADPH + H+ + Oxygen <=> Taurine + NADP+ + H2O (R12959, EC 1.8.1.-). Catalysed by dimethylaniline monooxygenase (N-oxide forming) / hypotaurine monooxygenase: Fmo2 (246245), Fmo4 (246247), Fmo5 (246248), Fmo1 (25256), Fmo13 (289193), Fmo6 (304922), Fmol (685351), Fmo9 (685365), Fmo3 (84493).
  Cysteamine => Hypotaurine. Cysteamine + Oxygen <=> Hypotaurine (R02467, EC 1.13.11.19). Catalysed by cysteamine dioxygenase: Ado (309732).

## Compounds on the reference map, across all species
Pyruvate; Acetyl-CoA; L-Glutamate; 2-Oxoglutarate; Acetate; L-Alanine; Acetaldehyde; Sulfite; L-Cysteine; Acetyl phosphate; Taurine; L-Cysteate; Hypotaurine; Sulfoacetaldehyde; 3-Sulfino-L-alanine; Cysteamine; Taurocyamine; N-Phosphotaurocyamine; Taurocholate; 2-Hydroxyethanesulfonate; 5-L-Glutamyl-taurine; Aminoacetaldehyde; Sulfoacetate; Sulfoacetyl-CoA

The pathway described above: Taurine and hypotaurine metabolism - Rattus norvegicus (rat)
KEGG pathway rno00430
Class: Metabolism > Metabolism of other amino acids

## Related pathways
  Cysteine and methionine metabolism; Glutathione metabolism; Pyruvate metabolism; Sulfur metabolism

## References
  Cook AM and Denger K. Dissimilation of the C2 sulfonates. Arch Microbiol 179:1-6 (2002) doi:10.1007/s00203-002-0497-0
  Laue H and Cook AM. Biochemical and molecular characterization of taurine:pyruvate aminotransferase from the anaerobe Bilophila wadsworthia. Eur J Biochem 267:6841-8 (2000) doi:10.1046/j.1432-1033.2000.01782.x
  Ruff J et al. Sulphoacetaldehyde acetyltransferase yields acetyl phosphate: purification from Alcaligenes defragrans and gene clusters in taurine degradation. Biochem J 369:275-85 (2003) doi:10.1042/BJ20021455
  Bruggemann C et al. Enzymes and genes of taurine and isethionate dissimilation in Paracoccus denitrificans. Microbiology 150:805-16 (2004) doi:10.1099/mic.0.26795-0
  Denger K et al. Sulfoacetate generated by Rhodopseudomonas palustris from taurine. Arch Microbiol 182:254-8 (2004) doi:10.1007/s00203-004-0678-0
  Denger K et al. Rhodococcus opacus expresses the xsc gene to utilize taurine as a carbon source or as a nitrogen source but not as a sulfur source. Microbiology 150:1859-67 (2004) doi:10.1099/mic.0.27077-0
  Styp von Rekowski K et al. Isethionate as a product from taurine during nitrogen-limited growth of Klebsiella oxytoca TauN1. Arch Microbiol 183:325-30 (2005) doi:10.1007/s00203-005-0776-7
  Jacobsen JG and Smith LH. Biochemistry and physiology of taurine and taurine derivatives. Physiol Rev 48:424-511 (1968) PMID:4297098
